KBase model GCF_000830985.1: Pyrimidine metabolism
Organism: Marinobacter similis
28 reactions and 21 genes.
The model file names no subsystems; reactions are grouped by the subsystem or pathway that their identifiers have in BiGG, VMH, KEGG or MetaCyc, so a group may be only a fragment of its pathway.

reaction | equation | compartment | EC | gene rule | PMID
ATP:CMP phosphotransferase | ATP + CMP + H+ <=> ADP + CDP | cytosol | 2.7.4.14, 2.7.4.25 | AU14_RS03395 | -
2'-Deoxycytidine diphosphate:oxidized-thioredoxin 2'-oxidoreductase | CDP + trdrd => H2O + dCDP + trdox | cytosol | 1.17.4.1 | AU14_RS14860 | -
ATP:dCDP phosphotransferase | ATP + dCDP <=> ADP + dCTP | cytosol | 2.7.4.6 | AU14_RS02930 | -
dCTP aminohydrolase | H2O + H+ + dCTP => NH3 + dUTP | cytosol | 3.5.4.13 | AU14_RS16500 | -
ATP:dUDP phosphotransferase | ATP + dUDP <=> ADP + dUTP | cytosol | 2.7.4.6 | AU14_RS02930 | -
dUTP nucleotidohydrolase | H2O + dUTP => PPi + 2 H+ + dUMP | cytosol | 3.6.1.19, 3.6.1.23 | AU14_RS07965 | -
2'-Deoxyuridine 5'-monophosphate phosphohydrolase | H2O + dUMP => Phosphate + Deoxyuridine | cytosol | 3.1.3.5 | AU14_RS15640 and AU14_RS16575 | -
5,10-Methylenetetrahydrofolate:dUMP C-methyltransferase | 5-10-Methylenetetrahydrofolate + dUMP => dTMP + Dihydrofolate | cytosol | 2.1.1.45 | AU14_RS08555 | -
ATP:dTMP phosphotransferase | ATP + H+ + dTMP <=> ADP + dTDP | cytosol | 2.7.4.12, 2.7.4.13, 2.7.4.9 | AU14_RS17890 and AU14_RS14115 | -
ATP:dTDP phosphotransferase | ATP + dTDP <=> ADP + TTP | cytosol | 2.7.4.6 | AU14_RS02930 | -
ATP:dCMP phosphotransferase | ATP + H+ + dCMP <=> ADP + dCDP | cytosol | 2.7.4.14, 2.7.4.25 | AU14_RS03395 | -
NADPH:oxidized-thioredoxin oxidoreductase | NADPH + H+ + trdox => NADP + trdrd | cytosol | 1.6.4.5, 1.8.1.9 | - | -
2'-Deoxyuridine 5'-diphosphate:oxidized-thioredoxin 2'-oxidoreductase | UDP + trdrd => H2O + dUDP + trdox | cytosol | 1.17.4.1 | AU14_RS14860 | -
ATP:CDP phosphotransferase | ATP + CDP <=> ADP + CTP | cytosol | 2.7.4.6 | AU14_RS02930 | -
UTP:ammonia ligase(ADP-forming) | ATP + NH3 + UTP <=> ADP + Phosphate + CTP + 2 H+ | cytosol | 6.3.4.2 | AU14_RS16610 | -
CTP aminohydrolase | H2O + CTP + H+ => NH3 + UTP | cytosol | 3.5.4.13 | AU14_RS16500 | -
UTP:L-glutamine amido-ligase (ADP-forming) | H2O + ATP + L-Glutamine + UTP => ADP + Phosphate + L-Glutamate + CTP + 2 H+ | cytosol | 6.3.4.2 | AU14_RS16610 | -
ATP:UDP phosphotransferase | ATP + UDP <=> ADP + UTP | cytosol | 2.7.4.6 | AU14_RS02930 | -
Orotidine-5'-phosphate:diphosphate phospho-alpha-D-ribosyl-transferase | PRPP + Orotate => PPi + H+ + Orotidylic acid | cytosol | 2.4.2.10 | AU14_RS11350 | -
orotidine-5'-phosphate carboxy-lyase (UMP-forming) | H+ + Orotidylic acid => CO2 + UMP | cytosol | 4.1.1.23 | - | -
UDP-glucose glucophosphohydrolase | 2 H+ + Glucose-1-phosphate + UMP => H2O + UDP-glucose | cytosol | 3.6.1.45, 3.6.1.8, 3.6.1.9 | - | -
ATP:UMP phosphotransferase | ATP + H+ + UMP => ADP + UDP | cytosol | 2.7.4.14, 2.7.4.22, 2.7.4.4 | - | -
(S)-Dihydroorotate amidohydrolase | H2O + S-Dihydroorotate <=> H+ + N-Carbamoyl-L-aspartate | cytosol | 3.5.2.3 | AU14_RS15250 and AU14_RS17120 | -
ITP:cytidine 5'-phosphotransferase | ITP + Cytidine <=> CMP + H+ + IDP | cytosol | 2.7.1.48 | AU14_RS03395 | -
uracil hydro-lyase (adding D-ribose 5-phosphate;pseudouridine-5'-phosphate-forming) | Uracil + ribose-5-phosphate => H2O + Pseudouridine 5'-phosphate | cytosol | 3.2.-.-, 4.2.1.70 | AU14_RS04025 or (AU14_RS00465 and AU14_RS00770 and AU14_RS05695) | -
UMP:diphosphate phospho-alpha-D-ribosyltransferase | Uracil + PRPP => PPi + H+ + UMP | cytosol | 2.4.2.9 | AU14_RS15240 and AU14_RS12780 | -
P1,P4-bis(5'-uridyl)-tetraphosphate uridylohydrolase | H2O + UppppU => UTP + H+ + UMP | cytosol | 3.6.1.17 | AU14_RS07645 | -
hydrogen-carbonate:L-glutamine amido-ligase (ADP-forming, carbamate-phosphorylating) | H2O + 2 ATP + L-Glutamine + H2CO3 => 2 ADP + Phosphate + L-Glutamate + 2 H+ + Carbamoylphosphate | cytosol | 6.3.5.5 | - | -

Genes: AU14_RS03395, AU14_RS02930, AU14_RS11350, AU14_RS15250, AU14_RS17120, AU14_RS04025, AU14_RS00465, AU14_RS00770, AU14_RS05695, AU14_RS15240, AU14_RS12780, AU14_RS16610, AU14_RS07645, AU14_RS16500, AU14_RS14860, AU14_RS15640, AU14_RS16575, AU14_RS07965, AU14_RS17890, AU14_RS14115, AU14_RS08555